Pathway: Other glycan degradation - Nibribacter ruber
KEGG pathway nib00511
Organism: Nibribacter ruber (Prokaryotes > Bacteria > Bacteroidota > Nibribacter)
Projected from a reference pathway through KEGG orthologs, so not all of it need apply to this organism.
Class: Metabolism > Glycan biosynthesis and metabolism

[Genes]
* GU926_04945: DUF4982 domain-containing protein [K01190; EC 3.2.1.23]
* GU926_04960: family 20 glycosylhydrolase [K12373; EC 3.2.1.52]
* GU926_08935: family 20 glycosylhydrolase [K12373; EC 3.2.1.52]
* GU926_09160: family 20 glycosylhydrolase [K12373; EC 3.2.1.52]
* GU926_04970: glycosylasparaginase [K01444; EC 3.5.1.26]
